A KEGG organism pathway
Organism: Agrilus planipennis (emerald ash borer) (Eukaryotes > Animals > Insects > Coleoptera)
Projected from a reference pathway through KEGG orthologs, so not all of it need apply to this organism.

## Reactions
O-1-Alk-1-enyl-2-acyl-sn-glycero-3-phosphoethanolamine => 1-(1-Alkenyl)-sn-glycero-3-phosphoethanolamine. O-1-Alk-1-enyl-2-acyl-sn-glycero-3-phosphoethanolamine + H2O <=> 1-(1-Alkenyl)-sn-glycero-3-phosphoethanolamine + Carboxylate (R07379, EC 3.1.1.4). Catalysed by secretory phospholipase A2: 112906505, 108736064, 108736065, 112904032, 108734336; calcium-independent phospholipase A2: iPLA2-VIA (108735382).
O-1-Alk-1-enyl-2-acyl-sn-glycero-3-phosphoethanolamine <=> 1-Alkenyl-2-acylglycerol. O-1-Alk-1-enyl-2-acyl-sn-glycero-3-phosphoethanolamine + CMP <=> 1-Alkenyl-2-acylglycerol + CDP-ethanolamine (R07384, EC 2.7.8.1). Catalysed by ethanolaminephosphotransferase: 108738194, bbc (108737998).
O-1-Alk-1-enyl-2-acyl-sn-glycero-3-phosphoethanolamine => 2-Acyl-1-(1-alkenyl)-sn-glycero-3-phosphate. O-1-Alk-1-enyl-2-acyl-sn-glycero-3-phosphoethanolamine + H2O <=> 2-Acyl-1-(1-alkenyl)-sn-glycero-3-phosphate + Ethanolamine (R07385, EC 3.1.4.4). Catalysed by phospholipase D1/2: 108741102; phospholipase D3/4: 108736173.
2-Acetyl-1-alkyl-sn-glycero-3-phosphocholine => 1-Organyl-2-lyso-sn-glycero-3-phosphocholine. 2-Acetyl-1-alkyl-sn-glycero-3-phosphocholine + H2O <=> 1-Organyl-2-lyso-sn-glycero-3-phosphocholine + Acetate (R04452, EC 3.1.1.47). Catalysed by platelet-activating factor acetylhydrolase: 108736162; platelet-activating factor acetylhydrolase IB subunit beta/gamma: 112903920, 108736331, 108741967, 108741977.
1-Organyl-2-lyso-sn-glycero-3-phosphocholine => 2-Acetyl-1-alkyl-sn-glycero-3-phosphocholine. Acetyl-CoA + 1-Organyl-2-lyso-sn-glycero-3-phosphocholine <=> CoA + 2-Acetyl-1-alkyl-sn-glycero-3-phosphocholine (R03437, EC 2.3.1.67). Catalysed by lysophosphatidylcholine acyltransferase / lyso-PAF acetyltransferase: 108745174.
1-Organyl-2-lyso-sn-glycero-3-phosphocholine => 1-Radyl-2-acyl-sn-glycero-3-phosphocholine. Acyl-CoA + 1-Organyl-2-lyso-sn-glycero-3-phosphocholine <=> CoA + 1-Radyl-2-acyl-sn-glycero-3-phosphocholine (R03438, EC 2.3.1.23). Catalysed by lysophosphatidylcholine acyltransferase / lyso-PAF acetyltransferase: 108745174.
1-Radyl-2-acyl-sn-glycero-3-phosphocholine => 1-Organyl-2-lyso-sn-glycero-3-phosphocholine. 1-Radyl-2-acyl-sn-glycero-3-phosphocholine + H2O <=> 1-Organyl-2-lyso-sn-glycero-3-phosphocholine + Carboxylate (R07387, EC 3.1.1.4). Catalysed by secretory phospholipase A2: 112906505, 108736064, 108736065, 112904032, 108734336; calcium-independent phospholipase A2: iPLA2-VIA.
2-Acyl-1-alkyl-sn-glycero-3-phosphate => 1-Alkyl-2-acylglycerol. 2-Acyl-1-alkyl-sn-glycero-3-phosphate + H2O <=> 1-Alkyl-2-acylglycerol + Orthophosphate (R04162, EC 3.1.3.4). Catalysed by phospholipid phosphatase: 108735330, 108735335, 108741401.
1-Alkyl-2-acylglycerol => 1-Alkyl-2-acylglycerophosphoethanolamine. CDP-ethanolamine + 1-Alkyl-2-acylglycerol <=> CMP + 1-Alkyl-2-acylglycerophosphoethanolamine (R06364, EC 2.7.8.1). Catalysed by ethanolaminephosphotransferase: 108738194, bbc.
1-Alkyl-2-acylglycerophosphoethanolamine => O-1-Alk-1-enyl-2-acyl-sn-glycero-3-phosphoethanolamine. 1-Alkyl-2-acylglycerophosphoethanolamine + 2 Ferrocytochrome b5 + Oxygen + 2 H+ <=> O-1-Alk-1-enyl-2-acyl-sn-glycero-3-phosphoethanolamine + 2 Ferricytochrome b5 + 2 H2O (R04571, EC 1.14.19.77). Catalysed by plasmanylethanolamine desaturase: Kua (108739801).
Acylglycerone phosphate => O-Alkylglycerone phosphate. Acylglycerone phosphate + Long-chain alcohol <=> O-Alkylglycerone phosphate + Long-chain acid anion (R04311, EC 2.5.1.26). Catalysed by alkyldihydroxyacetonephosphate synthase: 112904810.

The pathway described above: Ether lipid metabolism - Agrilus planipennis (emerald ash borer)
KEGG pathway apln00565
Class: Metabolism > Lipid metabolism
